16bestgem Nannochloropsis gaditana: C4 photosynthetic carbon assimilation cycle, NADP-ME type
Organism: Microchloropsis gaditana
5 reactions and 15 genes.

reaction | equation | compartment | EC | gene rule | PMID
(S)-Malate:NADP+ oxidoreductase | (S)-malate + NADP+ <=> H+ + NADPH + oxaloacetate | cytosol | - | Naga_100855g2 | -
malic enzyme | (S)-malate + NADP+ => pyruvate + CO2 + NADPH | cytosol | - | (Naga_100014g76) or (Naga_100084g2) or (Naga_100957g1) or (Naga_100035g38) | -
ATP:pyruvate,orthophosphate phosphotransferase | pyruvate + phosphate + ATP <=> H+ + phosphoenolpyruvate + AMP + diphosphate | cytosol | - | (Naga_100469g1) or (Naga_100134g1) or (Naga_100043g42) | -
PEP carboxylase | phosphoenolpyruvate + hydrogencarbonate => phosphate + oxaloacetate | cytosol | - | (Naga_100016g66) or (Naga_100201g6) | -
carbonic anhydrase | hydrogencarbonate + H+ <=> CO2 + H2O | cytosol | - | (Naga_100199g6) or (Naga_100153g3) or (Naga_100203g9) or (Naga_100024g5) or (Naga_100335g4) | -